L-arginine biosynthesis I (via L-ornithine) in Penicillium nalgiovense
Subsystem of Pnalgiovense (Penicillium-GEMs), a genome-scale metabolic model of Penicillium nalgiovense. It holds 8 reactions and 10 genes.
The model file names no subsystems; reactions are grouped by the subsystem or pathway that their identifiers have in BiGG, VMH, KEGG or MetaCyc, so a group may be only a fragment of its pathway.

1. no name ENZRXN3O-1591
   L-aspartate + L-citrulline + ATP -> H+ + L-arginino-succinate + AMP + diphosphate  (CCO-CYTOSOL)
   Genes: PENSP3T00000011327

2. no name ARGSUCCINLYA-ENZRXN
   L-arginino-succinate -> L-arginine + fumarate  (CCO-CYTOSOL)
   Genes: PENSP3T00000006725

3. no name ENZRXN66-581
   H2O + L-glutamine + hydrogencarbonate + 2 ATP -> carbamoyl phosphate + L-glutamate + 2 ADP + phosphate + 2 H+  (CCO-CYTOSOL)
   Genes: ((PENSP3T00000002264)) or ((PENSP3T00000010916) and (PENSP3T00000002045))

4. no name ENZRXN-22266
   acetyl-CoA + L-glutamate -> N-acetyl-L-glutamate + CoA + H+  (CCO-CYTOSOL)
   Genes: PENSP3T00000003241 or PENSP3T00000006570

5. no name ACETYLGLUTKIN-ENZRXN
   ATP + N-acetyl-L-glutamate -> N-acetylglutamyl-phosphate + ADP  (CCO-CYTOSOL)
   Genes: PENSP3T00000008303

6. no name N-ACETYLGLUTPREDUCT-ENZRXN
   H+ + N-acetylglutamyl-phosphate + NADPH -> NADP+ + N-acetyl-L-glutamate 5-semialdehyde + phosphate  (CCO-CYTOSOL)
   Genes: PENSP3T00000008303

7. no name ENZRXN3O-1580
   N-acetyl-L-glutamate 5-semialdehyde + L-glutamate -> 2-oxoglutarate + N-acetyl-L-ornithine  (CCO-CYTOSOL)
   Genes: PENSP3T00000000897

8. no name ENZRXN-1341
   H2O + N-acetyl-L-ornithine -> acetate + L-ornithine  (CCO-CYTOSOL)
   Genes: PENSP3T00000006314

Genes: PENSP3T00000008303, PENSP3T00000006314, PENSP3T00000003241, PENSP3T00000006570, PENSP3T00000000897, PENSP3T00000011327, PENSP3T00000002264, PENSP3T00000010916, PENSP3T00000002045, PENSP3T00000006725